L-methionine biosynthesis via de novo pathway in Streptohalobacillus salinus

Class: Amino-acid biosynthesis. Proteins placed by automatic annotation (unreviewed entries).

Sub-pathway: L-homoserine from L-aspartate
Step 1 of 3: aspartate kinase (EC 2.7.2.4). Genes: DES38_10262 (A0A2V3WGH3), DES38_104111 (A0A2V3WSI0)
  L-aspartate + ATP = 4-phospho-L-aspartate + ADP [RHEA:23776]
Step 2 of 3: aspartate-semialdehyde dehydrogenase (EC 1.2.1.11). Genes: asd (DES38_10263, A0A2V3WU48)
  L-aspartate 4-semialdehyde + phosphate + NADP(+) = 4-phospho-L-aspartate + NADPH + H(+) [RHEA:24284]
Step 3 of 3: homoserine dehydrogenase (EC 1.1.1.3). Genes: DES38_10518 (A0A2V3WRR8)
  L-homoserine + NADP(+) = L-aspartate 4-semialdehyde + NADPH + H(+) [RHEA:15761]

Sub-pathway: O-acetyl-L-homoserine from L-homoserine
Step 1 of 1: homoserine O-acetyltransferase (EC 2.3.1.31). Genes: metAA (DES38_102272, A0A2V3WJG3)
  L-homoserine + acetyl-CoA = O-acetyl-L-homoserine + CoA [RHEA:13701]
